Polyketide sugar unit biosynthesis - Clostridium diolis
KEGG pathway cdy00523
Organism: Clostridium diolis (Prokaryotes > Bacteria > Clostridia > Clostridium)
Derived from the reference map by orthology, which does not show that the pathway is active here.
Class: Metabolism > Metabolism of terpenoids and polyketides

[dTDP-L-Rha biosynthesis, Glc-1P => dTDP-L-Rha (module M00793, complete in this genome)]
(1) D-Glucose 1-phosphate => dTDP-glucose. dTTP + D-Glucose 1-phosphate <=> Diphosphate + dTDP-glucose (R02328, EC 2.7.7.24). Catalysed by glucose-1-phosphate thymidylyltransferase: rfbA (F3K33_13310).
(2) dTDP-glucose => dTDP-4-oxo-6-deoxy-D-glucose. dTDP-glucose <=> dTDP-4-oxo-6-deoxy-D-glucose + H2O (R06513, EC 4.2.1.46). Catalysed by dTDP-glucose 4,6-dehydratase: rfbB (F3K33_13160).
(3) dTDP-4-oxo-6-deoxy-D-glucose <=> dTDP-4-dehydro-beta-L-rhamnose (R06514, EC 5.1.3.13). Catalysed by dTDP-4-dehydrorhamnose 3,5-epimerase: rfbC (F3K33_13305).
(4) dTDP-4-dehydro-beta-L-rhamnose => dTDP-L-rhamnose. dTDP-L-rhamnose + NADP+ <=> dTDP-4-dehydro-beta-L-rhamnose + NADPH + H+ (R02777, EC 1.1.1.133). Catalysed by dTDP-4-dehydrorhamnose reductase: rfbD (F3K33_13165).

[Modules complete in this genome]
dTDP-L-Rha biosynthesis, Glc-1P => dTDP-L-Rha (M00793)
